Chlorophyll degradation in Marchantia polymorpha

Class: Porphyrin-containing compound metabolism. Proteins placed by automatic annotation (unreviewed entries).

Other members. Genes: MARPO_0050s0025 (A0A2R6WXH7), MARPO_0050s0026 (A0A2R6WXH9), MARPO_0008s0177 (A0A2R6XMS6), MARPO_0008s0176 (A0A2R6XMS9), MARPO_0008s0178 (A0A2R6XN23)
